Protein translocation > peroxisome > importomer translocation system > receptor polyubiquitination system > component Pex2
Oryza sativa ssp. japonica, MapMan bin assignment (PLAZA 5.0)

Identifier: 23.4.1.4.1
Parent bin: Protein translocation > peroxisome > importomer translocation system > receptor polyubiquitination system

Genes assigned to this bin (1):
- LOC4338276 (peroxisome biogenesis protein 2)
